NAD(+) biosynthesis in Perca flavescens

Class: Cofactor biosynthesis. Proteins placed by automatic annotation (unreviewed entries).

Sub-pathway: nicotinamide D-ribonucleotide from 5-phospho-alpha-D-ribose 1-diphosphate and nicotinamide
Step 1 of 1: nicotinamide phosphoribosyltransferase (EC 2.4.2.12). Genes: EPR50_G00231890 (A0A484BZG4), EPR50_G00033860 (A0A484DEE4)
  beta-nicotinamide D-ribonucleotide + diphosphate = 5-phospho-alpha-D-ribose 1-diphosphate + nicotinamide + H(+) [RHEA:16149]

Sub-pathway: nicotinate D-ribonucleotide from nicotinate
Step 1 of 1: nicotinate phosphoribosyltransferase (EC 6.3.4.21). Genes: EPR50_G00102940 (A0A484D2M7)
  5-phospho-alpha-D-ribose 1-diphosphate + nicotinate + ATP + H2O = nicotinate beta-D-ribonucleotide + ADP + phosphate + diphosphate [RHEA:36163]

Sub-pathway: deamido-NAD(+) from nicotinate D-ribonucleotide
Step 1 of 1: nicotinate-nucleotide adenylyltransferase (EC 2.7.7.18); nicotinamide-nucleotide adenylyltransferase (EC 2.7.7.1). Genes: EPR50_G00124010 (A0A484CTN8), EPR50_G00132700 (A0A484CUF8), EPR50_G00077790 (A0A484D5J3)
  nicotinate beta-D-ribonucleotide + ATP + H(+) = deamido-NAD(+) + diphosphate [RHEA:22860]
  beta-nicotinamide D-ribonucleotide + ATP + H(+) = diphosphate + NAD(+) [RHEA:21360]

Sub-pathway: NAD(+) from deamido-NAD(+) (L-Gln route)
Step 1 of 1: NAD(+) synthase (glutamine-hydrolyzing) (EC 6.3.5.1). Genes: EPR50_G00001060 (A0A484DMQ4)
  deamido-NAD(+) + L-glutamine + ATP + H2O = L-glutamate + AMP + diphosphate + NAD(+) + H(+) [RHEA:24384]

Sub-pathway: quinolinate from L-kynurenine
Step 1 of 3: kynurenine 3-monooxygenase (EC 1.14.13.9). Genes: KMO (EPR50_G00174390, A0A484CAC5)
  L-kynurenine + NADPH + O2 + H(+) = 3-hydroxy-L-kynurenine + NADP(+) + H2O [RHEA:20545]
Step 3 of 3: 3-hydroxyanthranilate 3,4-dioxygenase (EC 1.13.11.6). Genes: HAAO (EPR50_G00173990, A0A484CG39)
  3-hydroxyanthranilate + O2 = (2Z,4Z)-2-amino-3-carboxymuconate 6-semialdehyde [RHEA:17953]
